Galactose metabolism in Hymenobacter jejuensis

Class: Carbohydrate metabolism. Proteins placed by automatic annotation (unreviewed entries).

Member: UDP-glucose--hexose-1-phosphate uridylyltransferase (EC 2.7.7.12). Genes: FHG12_05920 (A0A5B7ZWZ0)
  alpha-D-galactose 1-phosphate + UDP-alpha-D-glucose = alpha-D-glucose 1-phosphate + UDP-alpha-D-galactose [RHEA:13989]
Member: UDP-glucose 4-epimerase (EC 5.1.3.2). Genes: galE (FHG12_07525, A0A5B7ZYC5)
  UDP-alpha-D-glucose = UDP-alpha-D-galactose [RHEA:22168]
